Pyrimidine biosynthesis in Orientia tsutsugamushi Ikeda

Genome GCF_000010205.1 (Alphaproteobacteria); 3 of 10 orthologous groups present.

- Adk, Adenylate kinase (COG0563; EC 2.7.4.3): OTT_RS05170 (WP_041621642.1, 210 aa)
- PyrH, Uridylate kinase (COG0528; EC 2.7.4.22): OTT_RS09050 (WP_231840757.1, 242 aa)
- Ndk, Nucleoside diphosphate kinase (COG0105; EC 2.7.4.6): OTT_RS09180 (WP_011945084.1, 141 aa)
Not found in this genome: PyrB (COG0540), PyrC (COG0418), AllB (COG0044), PyrD (COG0167), PyrE (COG0461), PyrF (COG0284), PyrG (COG0504)
